Pathway: Cationic antimicrobial peptide (CAMP) resistance - Solibacillus silvestris StLB046
KEGG pathway siv01503
Organism: Solibacillus silvestris StLB046 (Prokaryotes > Bacteria > Bacilli > Solibacillus)
The steps and any description are KEGG's general ones. This genome's genes are matched to them by orthology.
Class: Human Diseases > Drug resistance: antimicrobial

Cationic antimicrobial peptides (CAMPs) play an important role in host defense against microbial infection and are key components of the innate immune response. These are found among all classes of life ranging from prokaryotes to humans. In addition to the natural peptides, thousands of synthetic variants have been produced. CAMPs weaken the integrity of the bacterial inner and outer membranes and subsequently kill bacterial cells. On the other hand, bacteria have developed a number of mechanisms against CAMPs. These resistance mechanisms include decreased affinity to CAMPs by substitution of anionic cell surface constituents with cationic molecules; biosynthesis and crosslinking of cell envelope components; external trapping mechanisms that bind or neutralize the CAMPs by direct secretion of proteins, or the release of CAMPs binding molecules from the host cell surface; membrane efflux pumps; and production of peptidases.

Genes
- SSIL_1447: N-acetylmuramoyl-L-alanine amidase [K01448; EC 3.5.1.28]
- SSIL_1965: N-acetylmuramoyl-L-alanine amidase [K01448; EC 3.5.1.28]
- SSIL_2651: serine protease Do [K04771; EC 3.4.21.107]
- SSIL_3195: multidrug efflux pump [K18138]
